Transport reactions in Panthera pardus (part 13 of 19)
Subsystem of 9691 (GEMsforTrophicLevels), a genome-scale metabolic model of Panthera pardus. It holds 4137 reactions and 598 genes.

reaction | equation | compartment | EC | gene rule | PMID
V-Type ATPase, H+ Transporting, Lysosomal | ATP [cytosol] + H2O [cytosol] -> ADP [cytosol] + H+ [lysosome] + Pi [cytosol] | several | 3.6.3.14 | (((ATP6V0C or ENSPPRG00000023463) and ATP6V0E1 and ATP6V0D2 and ATP6V0B and ATP6V0A4) or ((ATP6V0C or ENSPPRG00000023463) and ATP6V0E1 and ATP6V0D2 and ATP6V0A2 and ATP6V0B) or ((ATP6V0C or ENSPPRG00000023463) and ATP6V0E1 and ATP6V0D1 and ATP6V0B and ATP6V0A4) or ((ATP6V0C or ENSPPRG00000023463) and ATP6V0E1 and ATP6V0D2 and ATP6V0B and ATP6V0A1) or ((ATP6V0C or ENSPPRG00000023463) and ATP6V0E1 and ATP6V0D1 and ATP6V0B and ATP6V0A1) or ((ATP6V0C or ENSPPRG00000023463) and TCIRG1 and ATP6V0E1 and ATP6V0D1 and ATP6V0B) or ((ATP6V0C or ENSPPRG00000023463) and ATP6V0E1 and ATP6V0A2 and ATP6V0D1 and ATP6V0B) or ((ATP6V0C or ENSPPRG00000023463) and TCIRG1 and ATP6V0E1 and ATP6V0D2 and ATP6V0B)) and (((ENSPPRG00000001148 or ATP6V1A) and ATP6V1D and ATP6V1F and ATP6V1C1 and ATP6V1B1 and ATP6V1H and ATP6V1G1 and ATP6V1E2) or ((ENSPPRG00000001148 or ATP6V1A) and ATP6V1D and ATP6V1F and ATP6V1B2 and ATP6V1H and ATP6V1G1 and ATP6V1C2 and ATP6V1E2) or ((ENSPPRG00000001148 or ATP6V1A) and ATP6V1D and ATP6V1F and ATP6V1C1 and ATP6V1B2 and ATP6V1E1 and ATP6V1H and ATP6V1G1) or ((ENSPPRG00000001148 or ATP6V1A) and ATP6V1D and ATP6V1F and ATP6V1C1 and ATP6V1E1 and ATP6V1B1 and ATP6V1H and ATP6V1G1) or ((ENSPPRG00000001148 or ATP6V1A) and ATP6V1D and ATP6V1F and ATP6V1G2 and ATP6V1C1 and ATP6V1B2 and ATP6V1H and ATP6V1E2) or ((ENSPPRG00000001148 or ATP6V1A) and ATP6V1D and ATP6V1F and ATP6V1G2 and ATP6V1B2 and ATP6V1H and ATP6V1C2 and ATP6V1E2) or ((ENSPPRG00000001148 or ATP6V1A) and ATP6V1D and ATP6V1F and ATP6V1G2 and ATP6V1C1 and ATP6V1B2 and ATP6V1E1 and ATP6V1H) or ((ENSPPRG00000001148 or ATP6V1A) and ATP6V1D and ATP6V1F and ATP6V1C1 and ATP6V1E1 and ATP6V1B1 and ATP6V1H and ATP6V1G3) or ((ENSPPRG00000001148 or ATP6V1A) and ATP6V1D and ATP6V1F and ATP6V1B2 and ATP6V1H and ATP6V1C2 and ATP6V1E2 and ATP6V1G3) or ((ENSPPRG00000001148 or ATP6V1A) and ATP6V1D and ATP6V1F and ATP6V1G2 and ATP6V1E1 and ATP6V1B1 and ATP6V1H and ATP6V1C2) or ((ENSPPRG00000001148 or ATP6V1A) and ATP6V1D and ATP6V1F and ATP6V1G2 and ATP6V1B1 and ATP6V1H and ATP6V1C2 and ATP6V1E2) or ((ENSPPRG00000001148 or ATP6V1A) and ATP6V1D and ATP6V1F and ATP6V1G2 and ATP6V1C1 and ATP6V1E1 and ATP6V1B1 and ATP6V1H) or ((ENSPPRG00000001148 or ATP6V1A) and ATP6V1D and ATP6V1F and ATP6V1C1 and ATP6V1B2 and ATP6V1H and ATP6V1E2 and ATP6V1G3) or ((ENSPPRG00000001148 or ATP6V1A) and ATP6V1D and ATP6V1F and ATP6V1C1 and ATP6V1B2 and ATP6V1E1 and ATP6V1H and ATP6V1G3) or ((ENSPPRG00000001148 or ATP6V1A) and ATP6V1D and ATP6V1F and ATP6V1G2 and ATP6V1C1 and ATP6V1B1 and ATP6V1H and ATP6V1E2) or ((ENSPPRG00000001148 or ATP6V1A) and ATP6V1D and ATP6V1F and ATP6V1C1 and ATP6V1B1 and ATP6V1H and ATP6V1E2 and ATP6V1G3) or ((ENSPPRG00000001148 or ATP6V1A) and ATP6V1D and ATP6V1F and ATP6V1B2 and ATP6V1E1 and ATP6V1H and ATP6V1C2 and ATP6V1G3) or ((ENSPPRG00000001148 or ATP6V1A) and ATP6V1D and ATP6V1F and ATP6V1G2 and ATP6V1B2 and ATP6V1E1 and ATP6V1H and ATP6V1C2) or ((ENSPPRG00000001148 or ATP6V1A) and ATP6V1D and ATP6V1F and ATP6V1E1 and ATP6V1B1 and ATP6V1H and ATP6V1C2 and ATP6V1G3) or ((ENSPPRG00000001148 or ATP6V1A) and ATP6V1D and ATP6V1F and ATP6V1B1 and ATP6V1H and ATP6V1C2 and ATP6V1E2 and ATP6V1G3) or ((ENSPPRG00000001148 or ATP6V1A) and ATP6V1D and ATP6V1F and ATP6V1B1 and ATP6V1H and ATP6V1G1 and ATP6V1C2 and ATP6V1E2) or ((ENSPPRG00000001148 or ATP6V1A) and ATP6V1D and ATP6V1F and ATP6V1E1 and ATP6V1B1 and ATP6V1H and ATP6V1G1 and ATP6V1C2) or ((ENSPPRG00000001148 or ATP6V1A) and ATP6V1D and ATP6V1F and ATP6V1B2 and ATP6V1E1 and ATP6V1H and ATP6V1G1 and ATP6V1C2) or ((ENSPPRG00000001148 or ATP6V1A) and ATP6V1D and ATP6V1F and ATP6V1C1 and ATP6V1B2 and ATP6V1H and ATP6V1G1 and ATP6V1E2)) | 10224039, 12628346
Beta-Tocopherol (Vit. E) Transport | Beta-Tocopherol [extracellular] -> Beta-Tocopherol [cytosol] | several | - | - | -
Benzoate Transport (Diffusion) | benzoate [extracellular] <-> benzoate [cytosol] | several | 3.5.1.6 | - | -
Benzene Transporter, Endoplasmic Reticulum | benzoate [cytosol] <-> benzoate [endoplasmic reticulum] | several | - | - | -
Intracellular Transport of Benzoate | benzoate [cytosol] <-> benzoate [mitochondria] | several | - | - | -
Intracellular Transport | CDP-diacylglycerol-LD-PI pool [cytosol] <-> CDP-diacylglycerol-LD-PI pool [mitochondria] | several | 1.1.1.197 | - | -
Fatty Acid Intracellular Transport | (7Z,10Z,13Z,16Z,19Z)-docosapentaenoyl-CoA [cytosol] <-> (7Z,10Z,13Z,16Z,19Z)-docosapentaenoyl-CoA [peroxisome] | several | - | - | -
CO2 Nuclear Transport via Diffusion | CO2 [nucleus] <-> CO2 [cytosol] | several | - | - | -
Crmp Hs Transport | ceramide-1P pool [cytosol] <-> ceramide-1P pool [extracellular] | several | 2.7.7.15 | - | 15585321
Carnitine Transport Peroxisome to Mitochondria | 4,8-dimethylnonanoylcarnitine [peroxisome] <-> 4,8-dimethylnonanoylcarnitine [mitochondria] | several | - | - | 12814641, 15464416
Transport of Diacylglycerol, Endoplasmatic Reticulum | 1,2-diacylglycerol-LD-TAG pool [endoplasmic reticulum] -> 1,2-diacylglycerol-LD-TAG pool [cytosol] | several | 3.5.4.4 | - | -
Dihydrofolate Reversible Mitochondrial Transport | dihydrofolate [cytosol] <-> dihydrofolate [mitochondria] | several | 2.8.2.2 | - | 11375437
Lipid, Flip-Flop Intracellular Transport | farnesyl-PP [peroxisome] <-> farnesyl-PP [cytosol] | several | 6.3.2.17 | - | 12840657
Transport of Farnesyl Diphosphate into the Endoplasmic Reticulum | farnesyl-PP [cytosol] <-> farnesyl-PP [endoplasmic reticulum] | several | - | - | -
Lipid, Flip-Flop Intracellular Transport | farnesyl-PP [peroxisome] <-> farnesyl-PP [endoplasmic reticulum] | several | 6.3.2.17 | - | 12121718, 12840657, 14713247
Blood Group Intracellular Transport | Ley Glycolipid [extracellular] <-> Ley Glycolipid [cytosol] | several | - | - | -
Blood Group Intracellular Transport | Ley Glycolipid [Golgi apparatus] <-> Ley Glycolipid [cytosol] | several | - | - | -
Blood Group Intracellular Transport | Leb Glycolipid [extracellular] <-> Leb Glycolipid [cytosol] | several | - | - | -
Blood Group Intracellular Transport | Leb Glycolipid [Golgi apparatus] <-> Leb Glycolipid [cytosol] | several | 3.2.1.51 | - | -
Transport of Galactosyl Glucosyl Ceramide | Galactosyl Glucosyl Ceramide [cytosol] <-> Galactosyl Glucosyl Ceramide [Golgi apparatus] | several | 3.2.1.23 | - | -
Transport of Galactosyl Glucosyl Ceramide | Galactosyl Glucosyl Ceramide [cytosol] <-> Galactosyl Glucosyl Ceramide [lysosome] | several | 3.2.1.23 | - | -
Transport of Guanosine-5'-Diphosphate | GDP [cytosol] <-> GDP [Golgi apparatus] | several | 2.1.2.10 | - | -
Secretion of L-Glycerate | (S)-Glycerate [cytosol] -> (S)-Glycerate [extracellular] | several | 1.2.3.5 | - | 9604805
Transport of Trans-Hexadec-2-Enoyl Coenzyme A | (2E)-hexadecenoyl-CoA [cytosol] <-> (2E)-hexadecenoyl-CoA [peroxisome] | several | - | - | -
H+/K+ Gastric/Non-Gastric P-ATPase And ABC ATPase | ATP [cytosol] + H2O [cytosol] + K+ [extracellular] -> ADP [cytosol] + H+ [extracellular] + K+ [cytosol] + Pi [cytosol] | several | 3.6.3.10 | ATP4B and ATP4A | 2160952, 7900835
Hydroxymethylglutaryl Coenzyme A Reversible Peroxisomal Transport | HMG-CoA [cytosol] <-> HMG-CoA [peroxisome] | several | - | - | 14713247
4-Hydroxyretinoic Acid Transport, Nuclear | 4-hydroxyretinoic acid [cytosol] <-> 4-hydroxyretinoic acid [nucleus] | several | - | - | 1503811
H Transporter, Endoplasmic Reticulum | H+ [cytosol] <-> H+ [endoplasmic reticulum] | several | - | - | -
H Transporter, Peroxisome | H+ [cytosol] <-> H+ [peroxisome] | several | - | - | -
Hypoxanthine Faciliated Transport from Lysosome | hypoxanthine [lysosome] <-> hypoxanthine [cytosol] | several | - | SLC29A3 | 12838422, 15701636, 2925670
HMR_4848 | hypoxanthine [cytosol] <-> hypoxanthine [extracellular] | several | - | SLC29A2 | 12838422, 168203, 3728675, 8438778, 12006583, 14747464, 16595656, 17187757, 17279066, 6778226, 7479738, 7419607, 1260500
HMR_8754 | hypoxanthine [cytosol] -> hypoxanthine [peroxisome] | several | - | - | -
Transport of Inosine, Faciliated, Lysosomal | inosine [lysosome] <-> inosine [cytosol] | several | - | SLC29A3 | 12838422, 15701636, 2925670
HMR_4844 | adenosine [cytosol] + inosine [extracellular] <-> adenosine [extracellular] + inosine [cytosol] | several | 2.3.1.85 | FASN | 1550832, 8438778
HMR_4845 | adenosine [extracellular] + Na+ [extracellular] -> adenosine [cytosol] + Na+ [cytosol] | several | - | SLC28A3 or SLC28A1 | 12856181, 10772724
HMR_5032 | adenosine [cytosol] <-> adenosine [extracellular] | several | - | SLC29A2 or SLC29A4 or SLC29A1 | 12838422, 12006583, 14747464, 16595656, 17187757, 17279066, 7479738
HMR_6355 | adenosine [extracellular] + 2 Na+ [extracellular] -> adenosine [cytosol] + 2 Na+ [cytosol] | several | - | SLC28A3 | 12856181
HMR_5031 | adenosine [cytosol] <-> adenosine [mitochondria] | several | - | SLC29A1 | 12838422, 12006583, 14747464, 16595656, 17187757, 17279066, 7479738
HMR_7714 | adenosine [cytosol] <-> adenosine [lysosome] | several | - | SLC29A3 | -
Adenosine Transport Cnt3 | adenosine [extracellular] + H+ [extracellular] <-> adenosine [cytosol] + H+ [cytosol] | several | - | SLC28A3 or SLC29A4 | -
HMR_5042 | inosine [cytosol] <-> inosine [extracellular] | several | - | SLC29A2 or SLC29A1 | 12838422, 12006583, 14747464, 16595656, 17187757, 17279066, 7479738
HMR_6353 | inosine [extracellular] + Na+ [extracellular] -> inosine [cytosol] + Na+ [cytosol] | several | - | SLC28A3 | 12856181, 10772724
HMR_8910 | inosine [cytosol] <-> inosine [mitochondria] | several | - | SLC29A1 | -
Inosine Transport in via Proton Symport, Reversible | H+ [extracellular] + inosine [extracellular] <-> H+ [cytosol] + inosine [cytosol] | several | - | SLC28A3 | -
HMR_6357 | inosine [extracellular] + 2 Na+ [extracellular] -> inosine [cytosol] + 2 Na+ [cytosol] | several | - | SLC28A3 | 12856181
Isopentenyl Diphosphate Transport, Endoplasmatic Reticulum | isopentenyl-pPP [endoplasmic reticulum] <-> isopentenyl-pPP [cytosol] | several | 5.3.3.2 | - | 11111079
HMR_3948 | isopentenyl-pPP [cytosol] <-> isopentenyl-pPP [peroxisome] | several | - | - | -
Lactose Transport from Golgi to Extracellular (Via Vesicle) | lactose [Golgi apparatus] -> lactose [extracellular] | several | 1.14.13.9 | - | -
Transport of Lipoate  via Sodium Symport | ATP [cytosol] + H2O [cytosol] + lipoic acid [extracellular] + Na+ [extracellular] -> ADP [cytosol] + H+ [cytosol] + lipoic acid [cytosol] + Na+ [cytosol] + Pi [cytosol] | several | - | SLC5A6 | 10329687, 10334869, 12646417, 15561972, 9516450
Lysophosphatidylcholine Transport | 2-lysolecithin pool [extracellular] <-> 2-lysolecithin pool [cytosol] | several | - | - | 9430701
Monoacylglycerol 2 Transport | 1-acylglycerol-3P pool [extracellular] <-> 1-acylglycerol-3P pool [cytosol] | several | 1.2.1.5 | - | 10344773
Sodium Transport (Uniport) | Na+ [extracellular] <-> Na+ [cytosol] | several | - | SLC5A1 or SLC5A5 | 10893432, 11024018, 11034615, 12679487, 12748858, 1372904, 15546855, 2490366, 7537337, 7789985, 8063771, 8559252, 8806637, 9341168
Sodium/Ammonium Proton Antiporter | Na+ [cytosol] + NH4+ [extracellular] <-> Na+ [extracellular] + NH4+ [cytosol] | several | - | SLC9A3 or SLC9A2 or SLC9A1 | 10444453, 12845533, 2536298, 2581505, 7631746, 8199403, 8595899
Transport of Ammonium ion via Proton Antiport | H+ [extracellular] + NH4+ [cytosol] <-> H+ [cytosol] + NH4+ [extracellular] | several | 2.7.4.6 | RHBG or RHAG | 10444453, 11024028, 12920597, 1417776, 14966114, 15284342, 8595899
Transport of Ammonium ion, Nuclear | NH4+ [cytosol] <-> NH4+ [nucleus] | several | - | - | -
Transport of Ammonium ion, Peroxisomal | NH4+ [cytosol] <-> NH4+ [peroxisome] | several | 2.7.4.6 | - | -
Fatty Acid Intracellular Transport | octanoyl-CoA [cytosol] <-> octanoyl-CoA [peroxisome] | several | - | - | -
4-Oxo-Retinoic Acid Transport, Nuclear | 4-oxo-13-cis-retinoate [cytosol] <-> 4-oxo-13-cis-retinoate [nucleus] | several | - | - | 1503811
13-Cis-4-Oxo-Retinoic Acid Transport, Nuclear | 13-cis-oxo-retinoate [cytosol] <-> 13-cis-oxo-retinoate [nucleus] | several | - | - | 1503811
Oxalate Transport Out of Peroxisome | oxalate [peroxisome] -> oxalate [cytosol] | several | 4.1.1.23 | - | 15240345
Phosphatidate Scramblase | phosphatidate-LD-TAG pool [cytosol] <-> phosphatidate-LD-TAG pool [endoplasmic reticulum] | several | - | - | 10856717
Phosphatidate Scramblase | phosphatidate-LD-TAG pool [cytosol] <-> phosphatidate-LD-TAG pool [Golgi apparatus] | several | - | - | 10856717
Phosphatidate Transport, Nuclear | phosphatidate-LD-TAG pool [cytosol] <-> phosphatidate-LD-TAG pool [nucleus] | several | - | - | -
Fatty Acid Transport via Diffusion | Phytanate [extracellular] <-> Phytanate [cytosol] | several | 1.14.99.1 | - | -
Phosphate Transport, Endoplasmic Reticulum | Pi [endoplasmic reticulum] <-> Pi [cytosol] | several | - | SLC37A4 | 11879177
Phosphate Transporter, Peroxisome | Pi [cytosol] <-> Pi [peroxisome] | several | 2.4.1.198 | - | -
Transport of Pristanal, Peroxisomal | 2(S)-pristanal [peroxisome] <-> 2(S)-pristanal [cytosol] | several | - | - | -
Transport of Pristanic Acid, Peroxisomal | pristanic acid [peroxisome] <-> pristanic acid [cytosol] | several | 1.13.11.27 | - | -
Transport (ATP-Dependent) into Extracellular Space | ATP [cytosol] + H2O [cytosol] + pristanic acid [cytosol] -> ADP [cytosol] + H+ [cytosol] + Pi [cytosol] + pristanic acid [extracellular] | several | - | - | 9831619, 5555776, 23104810
Pyridoxamine 5'-Phosphate Transport via Diffusion, Mitochondrial | pyridoxamine-phosphate [cytosol] <-> pyridoxamine-phosphate [mitochondria] | several | - | - | 6263901, 7174673
Pyridoxal 5'-Phosphate Transport via Diffusion, Mitochondrial | pyridoxal-phosphate [cytosol] <-> pyridoxal-phosphate [mitochondria] | several | - | - | 6263901, 7174673
13-Cis-Retinoic Acid Transport, Nuclear | 13-cis-retinoate [cytosol] <-> 13-cis-retinoate [nucleus] | several | 2.4.2.2 | - | 1503811
Fatty Acid Retinol Efflux | retinyl-ester [cytosol] -> retinyl-ester [extracellular] | several | - | - | 1503811
Fatty Acid Retinol Efflux (9-Cis) | Fatty Acid 9-Cis-Retinol [cytosol] -> Fatty Acid 9-Cis-Retinol [extracellular] | several | - | - | 1503811
Sterol Carrier Protein 2 | 4,8-Dimethylnonanoyl Coenzyme A [cytosol] <-> 4,8-Dimethylnonanoyl Coenzyme A [peroxisome] | several | 1.5.1.10 | SCP2 | 1703300
Ser/Thr Transport (from Golgi to Lysosome) | Protein-Linked Serine Or Threonine Residue (O-Glycosylation Site) [Golgi apparatus] <-> Protein-Linked Serine Or Threonine Residue (O-Glycosylation Site) [lysosome] | several | - | - | 10811962, 11161786
Thiamine Diphosphate Transport in via Anion Antiport, Mitochondria | 2 H2O [mitochondria] + thiamin-PP [cytosol] -> 2 H2O [cytosol] + thiamin-PP [mitochondria] | several | - | - | 12014993
Thiamine Triphosphate Transport in via Anion Antiport | 3 H2O [extracellular] + thiamin-PPP [cytosol] -> 3 H2O [cytosol] + thiamin-PPP [extracellular] | several | - | SLC19A1 | 10542220, 14770311
Fatty Acid Intracellular Transport | (5Z,8Z,11Z,14Z,17Z)-eicosapentaenoyl-CoA [cytosol] <-> (5Z,8Z,11Z,14Z,17Z)-eicosapentaenoyl-CoA [peroxisome] | several | - | - | -
27 Hydroxy Cholesterol Transport | 26-hydroxycholesterol [endoplasmic reticulum] <-> 26-hydroxycholesterol [mitochondria] | several | - | - | -
Transport of 26-Hydroxycholesterol, Intracellular | 26-hydroxycholesterol [mitochondria] <-> 26-hydroxycholesterol [cytosol] | several | - | - | -
Transport of 26-Hydroxycholesterol, Extracellular Space, within Lipoproteins | 26-hydroxycholesterol [cytosol] -> 26-hydroxycholesterol [extracellular] | several | - | - | 10998465
Lipid, Flip-Flop Intracellular Transport | 5beta-cholestane-3alpha,7alpha-diol [cytosol] <-> 5beta-cholestane-3alpha,7alpha-diol [endoplasmic reticulum] | several | - | - | 12840657
Lipid, Flip-Flop Intracellular Transport | 7alpha,12alpha-dihydroxycholest-4-en-3-one [mitochondria] <-> 7alpha,12alpha-dihydroxycholest-4-en-3-one [endoplasmic reticulum] | several | - | - | 12840657
HMR_1592 | 7alpha,12alpha-dihydroxycholest-4-en-3-one [endoplasmic reticulum] + ATP [endoplasmic reticulum] + H2O [endoplasmic reticulum] -> 7alpha,12alpha-dihydroxycholest-4-en-3-one [cytosol] + ADP [endoplasmic reticulum] + H+ [endoplasmic reticulum] + Pi [endoplasmic reticulum] | several | - | - | 12543708
HMR_1593 | 7alpha,12alpha-dihydroxycholest-4-en-3-one [cytosol] <-> 7alpha,12alpha-dihydroxycholest-4-en-3-one [endoplasmic reticulum] | several | - | - | 12543708
Transport of 7Alpha, 12Alpha-Dihydroxycholest-4-En-3-One, Active Transport | 7alpha,12alpha-dihydroxycholest-4-en-3-one [cytosol] + ATP [cytosol] + H2O [cytosol] -> ADP [cytosol] + H+ [cytosol] + Pi [cytosol] + 7alpha,12alpha-dihydroxycholest-4-en-3-one [extracellular] | several | - | ENSPPRG00000013105 or ABCB11 | 19498215
Cholesterol Ester Transporter | Cholesterol Ester [extracellular] <-> Cholesterol Ester [cytosol] | several | - | - | 12840657
24 Trihydroxy Cholesterol Transport | cholest-5-ene-3beta,7alpha,24(S)-triol [endoplasmic reticulum] <-> cholest-5-ene-3beta,7alpha,24(S)-triol [cytosol] | several | 6.2.1.7 | - | -
24 Trihydroxy Cholesterol Transport | cholest-5-ene-3beta,7alpha,24(S)-triol [cytosol] <-> cholest-5-ene-3beta,7alpha,24(S)-triol [extracellular] | several | 6.2.1.7 | - | -
25 Trihydroxy Cholesterol Transport | cholest-5-ene-3beta,7alpha,25-triol [endoplasmic reticulum] <-> cholest-5-ene-3beta,7alpha,25-triol [cytosol] | several | 6.2.1.7 | - | -
25 Trihydroxy Cholesterol Transport | cholest-5-ene-3beta,7alpha,25-triol [cytosol] <-> cholest-5-ene-3beta,7alpha,25-triol [extracellular] | several | 6.2.1.7 | - | -
27 Trihydroxy Cholesterol Transport | cholest-5-ene-3beta,7alpha,27-triol [endoplasmic reticulum] <-> cholest-5-ene-3beta,7alpha,27-triol [cytosol] | several | - | - | -
27 Trihydroxy Cholesterol Transport | cholest-5-ene-3beta,7alpha,27-triol [cytosol] <-> cholest-5-ene-3beta,7alpha,27-triol [extracellular] | several | - | - | -
Transport Reaction | arachidonate [lysosome] -> arachidonate [endoplasmic reticulum] | several | - | - | 11023036, 12739169, 12856180, 12883891, 1554704, 18021224, 4553030, 793184, 8725559, 8781017
Transport Reaction | palmitate [lysosome] -> palmitate [endoplasmic reticulum] | several | - | - | 11023036, 12739169, 12856180, 12883891, 1554704, 18021224, 4553030, 793184, 8725559, 8781017
Solute Carrier Family 27 (Fatty Acid Transporter), Member 5 Tcdb:4.C.1.1.5 Tcdb:4.C.1.1.8 | stearidonic acid [lysosome] -> stearidonic acid [endoplasmic reticulum] | several | - | SLC27A5 | 11023036, 12739169, 12856180, 12883891, 1554704, 18021224, 4553030, 793184, 8725559, 8781017
Vesicular Transport | linoleate [lysosome] -> linoleate [endoplasmic reticulum] | several | - | - | 11023036, 12739169, 12856180, 12883891, 1554704, 18021224, 4553030, 793184, 8725559, 8781017
Postulated Transport Reaction | lanosterol [endoplasmic reticulum] -> lanosterol [peroxisome] | several | - | - | 11023036, 12739169, 12856180, 12883891, 1554704, 18021224, 4553030, 793184, 8725559, 8781017
Postulated Transport Reaction | choloyl-CoA [endoplasmic reticulum] <-> choloyl-CoA [cytosol] | several | - | - | 10884298, 6469982
HMR_1656 | choloyl-CoA [cytosol] <-> choloyl-CoA [peroxisome] | several | - | - | 10884298, 6469982
HMR 7758 | choloyl-CoA [cytosol] + H+ [inner mitochondria] -> choloyl-CoA [mitochondria] + H+ [mitochondria] | several | - | DBI | -
Postulated Transport Reaction | 25(R)DHCA-CoA [endoplasmic reticulum] + ATP [endoplasmic reticulum] + H2O [endoplasmic reticulum] -> 25(R)DHCA-CoA [peroxisome] + ADP [endoplasmic reticulum] + H+ [endoplasmic reticulum] + Pi [endoplasmic reticulum] | several | - | - | 12543708, 17034878
Vesicular Transport | ATP [peroxisome] + H2O [peroxisome] + taurocholate [peroxisome] -> ADP [peroxisome] + H+ [peroxisome] + Pi [peroxisome] + taurocholate [extracellular] | several | - | - | 12663868, 14716480, 15209530, 15297262, 1599411, 17416343, 9068608
Postulated Transport Reaction | 3alpha,7alpha-dihydroxy-5beta-cholest-24-enoyl-CoA [mitochondria] <-> 3alpha,7alpha-dihydroxy-5beta-cholest-24-enoyl-CoA [cytosol] | several | - | - | 10884298, 6469982
Vesicular Transport | ATP [peroxisome] + H2O [peroxisome] + taurochenodeoxycholate [peroxisome] -> ADP [peroxisome] + H+ [peroxisome] + Pi [peroxisome] + taurochenodeoxycholate [extracellular] | several | - | - | 15297262, 17416343
Vesicular Transport | gamma-linolenate [lysosome] -> gamma-linolenate [endoplasmic reticulum] | several | 3.1.1.13 | - | 11023036, 12739169, 12856180, 12883891, 1554704, 18021224, 4553030, 793184, 8725559, 8781017
Vesicular Transport | oleate [lysosome] -> oleate [endoplasmic reticulum] | several | 3.1.1.13 | - | 11023036, 12739169, 12856180, 12883891, 1554704, 18021224, 4553030, 793184, 8725559, 8781017
Vesicular Transport | palmitolate [lysosome] -> palmitolate [endoplasmic reticulum] | several | 3.1.1.13 | - | 11023036, 12739169, 12856180, 12883891, 1554704, 18021224, 4553030, 793184, 8725559, 8781017
Vesicular Transport | linolenate [lysosome] -> linolenate [endoplasmic reticulum] | several | - | - | 11023036, 12739169, 12856180, 12883891, 1554704, 18021224, 4553030, 793184, 8725559, 8781017
Vesicular Transport | dihomo-gamma-linolenate [lysosome] -> dihomo-gamma-linolenate [endoplasmic reticulum] | several | - | - | 11023036, 12739169, 12856180, 12883891, 1554704, 18021224, 4553030, 793184, 8725559, 8781017
Free Diffusion | formaldehyde [extracellular] <-> formaldehyde [cytosol] | several | 4.2.1.1 | - | 10938543, 11493685, 12713833, 12747791, 14640555, 17259996, 17504134, 17826101, 7011879, 7672338
HMR_8532 | formaldehyde [cytosol] <-> formaldehyde [mitochondria] | several | - | - | -
HMR 3867 | formaldehyde [cytosol] <-> formaldehyde [peroxisome] | several | - | - | -
HMR_8531 | formaldehyde [cytosol] <-> formaldehyde [lysosome] | several | - | - | -
Facilitated Diffusion | Pi [cytosol] -> Pi [extracellular] | several | 4.2.1.1 | - | 10938543, 11493685, 12713833, 12747791, 14640555, 17259996, 17504134, 17826101, 7011879, 7672338
Active Transport | thioredoxin [cytosol] -> thioredoxin [mitochondria] | several | 3.4.19.9 | - | 12930836, 16288981, 911815
Postulated Transport Reaction | palmitoleoyl-CoA [cytosol] <-> palmitoleoyl-CoA [mitochondria] | several | 2.3.1.86 | - | -
ATP-Binding Cassette (ABC) Tcdb:3.A.1.211.1 | ATP [cytosol] + H2O [cytosol] + Gm4-Pool [cytosol] -> ADP [cytosol] + H+ [cytosol] + Pi [cytosol] + Gm4-Pool [extracellular] | several | 1.3.1.27 | ABCA1 | 16858612
Utilized Transport | gamma-linolenoyl-CoA [cytosol] <-> gamma-linolenoyl-CoA [endoplasmic reticulum] | several | - | - | 10049700, 10574970, 11389679, 11557028, 11564694, 12824232, 12930836, 14574404, 16288981, 911815
Utilized Transport | dihomo-gamma-linolenoyl-CoA [cytosol] <-> dihomo-gamma-linolenoyl-CoA [endoplasmic reticulum] | several | - | - | 10049700, 10574970, 11389679, 11557028, 11564694, 12824232, 12930836, 14574404, 16288981, 911815
Phosphate Transport In/Out via Na+ Symporter | 1.5 Na+ [extracellular] + Pi [extracellular] <-> 1.5 Na+ [cytosol] + Pi [cytosol] | several | - | SLC20A2 or SLC20A1 | 12759754
Transport of Acetylcarnitine from Peroxisomes to Cytosol | O-acetylcarnitine [peroxisome] <-> O-acetylcarnitine [cytosol] | several | - | SLC25A20 | -
O-Acetylcarnintine Transport into Mitochondria via Diffusion | O-acetylcarnitine [cytosol] <-> O-acetylcarnitine [mitochondria] | several | 3.1.3.2 | SLC25A20 | 14598172, 977593
Transport of O-Acetylcarnitine | Na+ [cytosol] + O-acetylcarnitine [cytosol] <-> Na+ [extracellular] + O-acetylcarnitine [extracellular] | several | - | SLC22A5 | -
Transport of Acetyl Carnitine | O-acetylcarnitine [extracellular] <-> O-acetylcarnitine [cytosol] | several | - | - | -
Transport of Dimethylnonanoylcarnitine from Peroxisomes to Cytosol | 4,8-dimethylnonanoylcarnitine [peroxisome] <-> 4,8-dimethylnonanoylcarnitine [cytosol] | several | - | SLC25A20 | -
Transport of Docosapentenoylcoa into Peroxisomes. | (4Z,7Z,10Z,13Z,16Z)-docosapentaenoyl-CoA [cytosol] + ATP [cytosol] + H2O [cytosol] -> (4Z,7Z,10Z,13Z,16Z)-docosapentaenoyl-CoA [peroxisome] + ADP [cytosol] + H+ [cytosol] + Pi [cytosol] | several | - | ABCD2 and ABCD1 | 18854420
Transport of 13-Docosenoylcoa into Peroxisomes | ATP [cytosol] + H2O [cytosol] + 13-Docosenoyl Coenzyme A [cytosol] -> ADP [cytosol] + H+ [cytosol] + Pi [cytosol] + 13-Docosenoyl Coenzyme A [peroxisome] | several | - | ABCD2 and ABCD1 | 18854420
Transport of Behenoylcoa into Peroxisomes | ATP [cytosol] + docosanoyl-CoA [cytosol] + H2O [cytosol] -> ADP [cytosol] + docosanoyl-CoA [peroxisome] + H+ [cytosol] + Pi [cytosol] | several | - | ABCD2 and ABCD1 | 18854420
Transport of Nervonylcoa into Peroxisomes | (15Z)-tetracosenoyl-CoA [cytosol] + ATP [cytosol] + H2O [cytosol] -> (15Z)-tetracosenoyl-CoA [peroxisome] + ADP [cytosol] + H+ [cytosol] + Pi [cytosol] | several | - | ABCD2 and ABCD1 | 18854420
Transport of Phytanoylcoa from Cytosol to Peroxisomes. | ATP [cytosol] + H2O [cytosol] + phytanoyl-CoA [cytosol] -> ADP [cytosol] + H+ [cytosol] + phytanoyl-CoA [peroxisome] + Pi [cytosol] | several | - | ABCD3 | 11356164
Transport of Stearidonylcoa into Peroxisomes. | (6Z,9Z,12Z,15Z)-octadecatetraenoyl-CoA [cytosol] + ATP [cytosol] + H2O [cytosol] -> ADP [cytosol] + H+ [cytosol] + Pi [cytosol] + (6Z,9Z,12Z,15Z)-octadecatetraenoyl-CoA [peroxisome] | several | - | ABCD1 | -
Transport of Alanylalanine by the Apical Pept1 Amino Acid Transporters | H+ [extracellular] + D-alanyl-D-alanine [extracellular] -> H+ [cytosol] + D-alanyl-D-alanine [cytosol] | several | - | SLC15A1 | 7858848, 14965252, 14977407, 10330047
Transport of L-Carnosine by the Apical Pept1 Amino Acid Transporters | H+ [extracellular] + carnosine [extracellular] -> carnosine [cytosol] + H+ [cytosol] | several | - | SLC15A1 | 7858848, 14965252, 14977407, 10330047
Transport of Carnosine | carnosine [extracellular] <-> carnosine [cytosol] | several | - | - | -
Transport of L-Carnosine by Hpt3 Or Hpt4 Peptide Transporter | carnosine [lysosome] -> carnosine [cytosol] | several | - | SLC15A4 or SLC15A3 | 16289537, 12905028, 17681807
Transport of Glycyl-Glycine by the Apical Pept1 Amino Acid Transporters | Glycyl-Glycine [extracellular] -> Glycyl-Glycine [cytosol] | several | - | SLC15A1 | 7858848, 14965252, 14977407, 10330047
Transport of Glycylphenylalanine by the Apical Pept1 Amino Acid Transporters | H+ [extracellular] + Glycyl-Phenylalanine [extracellular] -> H+ [cytosol] + Glycyl-Phenylalanine [cytosol] | several | - | SLC15A1 | 7858848, 14965252, 14977407, 10330047
Transport of Glycylsarcosine by the Apical Pept1 Amino Acid Transporters | H+ [extracellular] + Glycylsarcosine [extracellular] -> H+ [cytosol] + Glycylsarcosine [cytosol] | several | - | SLC15A1 | 7858848, 14965252, 14977407, 10330047
Transport of L-Histidine by Hpt3 Or Hpt4 Peptide Transporters | H+ [lysosome] + histidine [lysosome] -> H+ [cytosol] + histidine [cytosol] | several | - | SLC15A4 or SLC15A3 | 16289537, 12905028, 17681807
Transport of 5-HPETE into the Enterocytes | 2 5(S)-HPETE [cytosol] <-> 2 5(S)-HPETE [endoplasmic reticulum] | several | - | FABP1 | 9555061, 9054409, 9082452
Transport of Leucylglycine by the Apical Pept1 Amino Acid Transporters | H+ [extracellular] + Leucyl-Glycine [extracellular] -> H+ [cytosol] + Leucyl-Glycine [cytosol] | several | - | SLC15A1 | 7858848, 14965252, 14977407, 10330047
Transport of Phosphatidylcholine | PC-LD pool [cytosol] -> PC-LD pool [extracellular] | several | - | - | -
Efflux of Alpha-Tocopherol into the Lyphatics in Chylomicrons | alpha-tocopherol [cytosol] + ATP [cytosol] + H2O [cytosol] -> ADP [cytosol] + alpha-tocopherol [extracellular] + H+ [cytosol] + Pi [cytosol] | several | - | ABCA1 | 15213020, 17320165
Transport of 3Aib_D into Mitochondria | D-3-amino-isobutanoate [cytosol] <-> D-3-amino-isobutanoate [mitochondria] | several | - | - | -
Diffusion of S-Adenosyl-L-Homocysteine | SAH [mitochondria] <-> SAH [cytosol] | several | - | - | 8283303
Transport of Q10 | ubiquinone [extracellular] <-> ubiquinone [cytosol] | several | - | - | -
Transport of dATP into Mitochondria | dATP [cytosol] -> dATP [mitochondria] | several | - | - | 16816105, 17403938
Transport of dCTP into Mitochondria | dCTP [cytosol] -> dCTP [mitochondria] | several | - | - | 16816105, 17403938
Transport of dGTP into Mitochondria | dGTP [cytosol] -> dGTP [mitochondria] | several | - | - | 16816105, 17403938
Transport of Dihydroxyacetone Phosphate into Cytosol | DHAP [mitochondria] -> DHAP [cytosol] | several | - | - | -
HMR_4393 | DHAP [cytosol] <-> DHAP [peroxisome] | several | - | - | 17045662
Transport of Dihydroxyacetone Phosphate | DHAP [extracellular] <-> DHAP [cytosol] | several | - | - | -
Transport of dTTP into Mitochondria | dTTP [cytosol] -> dTTP [mitochondria] | several | - | - | 16816105, 17403938
Acid Phosphatase (FMN), Extracellular | H2O + FMN -> Pi + riboflavin | extracellular | - | ACP1 or ALPI | -
HMR_6505 | riboflavin [cytosol] <-> riboflavin [extracellular] | several | - | - | -
HMR_8730 | ATP [cytosol] + H2O [cytosol] + riboflavin [extracellular] -> ADP [cytosol] + H+ [cytosol] + Pi [cytosol] + riboflavin [cytosol] | several | - | SLC52A3 | -
Secretion of Riboflavin | ATP [cytosol] + H2O [cytosol] + riboflavin [cytosol] -> ADP [cytosol] + H+ [cytosol] + Pi [cytosol] + riboflavin [extracellular] | several | - | SLC52A2 | 21854757, 20463145
K Transport | H+ [cytosol] + K+ [extracellular] <-> H+ [extracellular] + K+ [cytosol] | several | - | - | -
Transport of NAD into Mitochondria | NAD+ [cytosol] <-> NAD+ [mitochondria] | several | - | - | -
(R)-Pantetheine Amidohydrolase | H2O + pantetheine -> pantothenate + cysteamine | extracellular | 3.5.1.92 | - | -
Cysteamine:Oxygen Oxidoreductase, Extracellular | O2 + cysteamine -> H+ + hypotaurine | extracellular | 1.13.11.19 | - | -
HMR_4721 | Na+ [extracellular] + pantothenate [extracellular] -> Na+ [cytosol] + pantothenate [cytosol] | several | - | SLC5A6 | 10334869, 12603856, 17024033, 9516450
Release of Pantothenate | pantothenate [cytosol] -> pantothenate [extracellular] | several | - | - | 21749321
HMR_8930 | ATP [cytosol] + H2O [cytosol] + 2 Na+ [extracellular] + pantothenate [extracellular] -> ADP [cytosol] + H+ [cytosol] + 2 Na+ [cytosol] + pantothenate [cytosol] + Pi [cytosol] | several | - | SLC5A6 | -
Transport of (R)-Pantothenate | pantothenate [extracellular] <-> pantothenate [cytosol] | several | - | - | -
HMR_9607 | 2 Na+ [extracellular] + pantothenate [extracellular] -> 2 Na+ [cytosol] + pantothenate [cytosol] | several | - | SLC5A6 | -
Pantothenate Sodium Symporter Ii | ATP [cytosol] + H2O [cytosol] + Na+ [extracellular] + pantothenate [extracellular] -> ADP [cytosol] + H+ [cytosol] + Na+ [cytosol] + pantothenate [cytosol] + Pi [cytosol] | several | - | SLC5A6 | 10329687, 10334869, 12646417, 15561972, 9516450
Diphopshate Transporter, Mitochondrial | PPi [cytosol] <-> PPi [mitochondria] | several | - | - | -
Phosphopantetheine Adenylyltransferase, Extracellular | ATP + H+ + phosphopantetheine <-> PPi + dephospho-CoA | extracellular | 2.7.7.3 | - | -
Transport of Ubiquinol into Lymph | ubiquinol [cytosol] <-> ubiquinol [extracellular] | several | - | - | 17482886
Secretion of Sulfocysteine into Extracellular Space | S-Sulfo-L-Cysteine [cytosol] <-> S-Sulfo-L-Cysteine [extracellular] | several | - | - | 2621485
Transport of Ubiquinol into Cytosol | ubiquinol [mitochondria] <-> ubiquinol [cytosol] | several | - | - | -
Transport of Ubiquinone into Mitochondria | ubiquinone [cytosol] <-> ubiquinone [mitochondria] | several | - | - | -
Transport of 3- (4-Hydroxyphenyl)Pyruvate | 4-hydroxyphenylpyruvate [extracellular] <-> 4-hydroxyphenylpyruvate [cytosol] | several | - | - | -
HMR_6781 | 4-hydroxyphenylpyruvate [cytosol] + H+ [cytosol] <-> 4-hydroxyphenylpyruvate [mitochondria] + H+ [mitochondria] | several | - | - | -
Transport of 3-Methyl-2-Oxobutanoate | 3-methyl-2-oxobutyrate [extracellular] <-> 3-methyl-2-oxobutyrate [cytosol] | several | - | - | -
HMR_3746 | 3-methyl-2-oxobutyrate [cytosol] <-> 3-methyl-2-oxobutyrate [mitochondria] | several | - | - | -
3-Methyl-2-Oxobutanoate Mitochondrial Transport via Proton Symport | 3-methyl-2-oxobutyrate [cytosol] + H+ [cytosol] -> 3-methyl-2-oxobutyrate [mitochondria] + H+ [mitochondria] | several | - | - | 8428987
Transport of 3-Methyl-2-Oxopentanoate | 2-oxo-3-methylvalerate [extracellular] <-> 2-oxo-3-methylvalerate [cytosol] | several | - | - | -
HMR_8093 | 2-oxo-3-methylvalerate [cytosol] + H+ [cytosol] -> 2-oxo-3-methylvalerate [mitochondria] + H+ [mitochondria] | several | - | - | -
Transport of 4-Methyl-2-Oxopentanoate | 4-methyl-2-oxopentanoate [extracellular] <-> 4-methyl-2-oxopentanoate [cytosol] | several | - | - | -
HMR_8099 | 4-methyl-2-oxopentanoate [cytosol] + H+ [cytosol] -> 4-methyl-2-oxopentanoate [mitochondria] + H+ [mitochondria] | several | - | - | -
Transport of 5-S-Methyl-5-Thioadenosine | 5-methylthioadenosine [extracellular] <-> 5-methylthioadenosine [cytosol] | several | - | - | -
Transport of 5-Oxoprolinate | 2 Na+ [extracellular] + 5-oxoproline [extracellular] <-> 5-oxoproline [cytosol] + 2 Na+ [cytosol] | several | - | - | -
Transport of S-Adenosyl-L-Homocysteine | SAH [extracellular] <-> SAH [cytosol] | several | - | - | -
Transport of 5-Amino-1- (5-Phospho-D-Ribosyl)Imidazole-4-Carboxamide | AICAR [extracellular] <-> AICAR [cytosol] | several | 1.1.1.44 | - | -
Transport of Anthranilate | anthranilate [extracellular] <-> anthranilate [cytosol] | several | - | - | -
Transport of N-Carbamoyl-L-Aspartate | N-carbamoyl-L-aspartate [extracellular] <-> N-carbamoyl-L-aspartate [cytosol] | several | - | - | -
Transport of Glyceraldehyde | Na+ [extracellular] + glyceraldehyde [extracellular] <-> glyceraldehyde [cytosol] + Na+ [cytosol] | several | - | - | -
Transport of 3-Hydroxyanthranilate | 3-hydroxyanthranilate [extracellular] <-> 3-hydroxyanthranilate [cytosol] | several | - | - | -
Transport of 2-Phospho-D-Glycerate | 2-phospho-D-glycerate [extracellular] <-> 2-phospho-D-glycerate [cytosol] | several | - | - | -
Transport of Choline Phosphate | phosphocholine [extracellular] <-> phosphocholine [cytosol] | several | - | - | -
HMR_8244 | phosphocholine [cytosol] <-> phosphocholine [lysosome] | several | - | - | -
HMR_8243 | phosphocholine [cytosol] <-> phosphocholine [Golgi apparatus] | several | - | - | -
Choline Phosphate Intracellular Transport | phosphocholine [cytosol] <-> phosphocholine [nucleus] | several | - | - | -
Transport of Cystine | L-cystathionine [extracellular] <-> L-cystathionine [cytosol] | several | - | - | -
HMR_3921 | L-cystathionine [cytosol] <-> L-cystathionine [mitochondria] | several | - | - | -
Transport of dCMP | dCMP [extracellular] <-> dCMP [cytosol] | several | - | - | -
HMR_8490 | dCMP [cytosol] <-> dCMP [lysosome] | several | - | - | -
DCMPtm | dCMP [mitochondria] <-> dCMP [cytosol] | several | - | - | -
Transport of Dimethylglycine | dimethylglycine [extracellular] <-> dimethylglycine [cytosol] | several | - | - | -
HMR_8438 | dimethylglycine [cytosol] <-> dimethylglycine [mitochondria] | several | - | - | -
Transport of Fumarate | fumarate [extracellular] <-> fumarate [cytosol] | several | - | - | -
Transport of Glycerophosphocholine | sn-glycerol-3-PC [extracellular] <-> sn-glycerol-3-PC [cytosol] | several | - | - | -
Transport of D-Glucuronate | glucuronate [extracellular] <-> glucuronate [cytosol] | several | - | - | -
HMR_8887 | glucuronate [cytosol] + H+ [cytosol] <-> glucuronate [lysosome] + H+ [lysosome] | several | - | SLC17A5 | -
HMR_8886 | glucuronate [cytosol] -> glucuronate [endoplasmic reticulum] | several | - | - | -
Transport of Xanthine | xanthine [extracellular] <-> xanthine [cytosol] | several | - | - | -
HMR_4647 | xanthine [cytosol] <-> xanthine [peroxisome] | several | - | - | -
Transport of XMP | xanthosine-5-phosphate [extracellular] <-> xanthosine-5-phosphate [cytosol] | several | - | - | -
Transport of Xanthosine | xanthosine [extracellular] <-> xanthosine [cytosol] | several | - | - | -
Transport of 3-Phospho-D-Glycerate | 3-phospho-D-glycerate [extracellular] <-> 3-phospho-D-glycerate [cytosol] | several | - | - | -
HMR_4367 | 3-phospho-D-glycerate [cytosol] <-> 3-phospho-D-glycerate [mitochondria] | several | - | - | 4358819
Transport of UDP-Glucuronate | UDP-glucuronate [extracellular] <-> UDP-glucuronate [cytosol] | several | - | - | -
HMR_7568 | UDP-glucuronate [cytosol] + UDP-N-acetylglucosamine [cytosol] -> 2 H+ [cytosol] + hyaluronan biosynthesis, precursor 1 [extracellular] + 2 UDP [cytosol] | several | 2.4.1.212 | HAS1 or HAS3 or HAS2 | -
HMR_7569 | hyaluronan biosynthesis, precursor 1 [extracellular] + UDP-glucuronate [cytosol] + UDP-N-acetylglucosamine [cytosol] -> 2 H+ [cytosol] + hyaluronate [extracellular] + 2 UDP [cytosol] | several | 2.4.1.212 | HAS1 or HAS3 or HAS2 | -
HMR_7570 | hyaluronate [extracellular] -> hyaluronate [lysosome] | several | - | - | -
Transport of IMP | IMP [extracellular] <-> IMP [cytosol] | several | - | - | -
Transport of Glycerophosphoric Acid | sn-glycerol-3-phosphate [extracellular] <-> sn-glycerol-3-phosphate [cytosol] | several | - | - | -
HMR_6389 | Pi [mitochondria] + sn-glycerol-3-phosphate [cytosol] -> Pi [cytosol] + sn-glycerol-3-phosphate [mitochondria] | several | - | SLC37A1 | 12811562